Pentose phosphate pathway - Lachnoclostridium sp. YL32
KEGG pathway lacy00030
Organism: Lachnoclostridium sp. YL32 (Prokaryotes > Bacteria > Clostridia > Lachnoclostridium)
Genes are placed on KEGG's reference pathway by orthology. The organism may not use every step.
Class: Metabolism > Carbohydrate metabolism

The pentose phosphate pathway is a process of glucose turnover that produces NADPH as reducing equivalents and pentoses as essential parts of nucleotides. There are two different phases in the pathway. One is irreversible oxidative phase in which glucose-6P is converted to ribulose-5P by oxidative decarboxylation, and NADPH is generated. The other is reversible non-oxidative phase in which phosphorylated sugars are interconverted to generate xylulose-5P, ribulose-5P, and ribose-5P. Phosphoribosyl pyrophosphate (PRPP) formed from ribose-5P is an activated compound used in the biosynthesis of histidine and purine/pyrimidine nucleotides. This pathway map also shows the Entner-Doudoroff pathway where 6-P-gluconate is dehydrated and then cleaved into pyruvate and glyceraldehyde-3P.

[Pentose phosphate pathway (Pentose phosphate cycle) (module M00004, complete in this genome)]
1. beta-D-Glucose 6-phosphate => D-Glucono-1,5-lactone 6-phosphate. beta-D-Glucose 6-phosphate + NADP+ <=> D-Glucono-1,5-lactone 6-phosphate + NADPH + H+ (R02736, EC 1.1.1.363, 1.1.1.49). Catalysed by glucose-6-phosphate 1-dehydrogenase: A4V08_13995. Alternatively: beta-D-Glucose 6-phosphate + NAD+ <=> D-Glucono-1,5-lactone 6-phosphate + NADH + H+ (R10907, EC 1.1.1.363). Catalysed by glucose-6-phosphate 1-dehydrogenase: A4V08_13995.
2. D-Glucono-1,5-lactone 6-phosphate => 6-Phospho-D-gluconate. D-Glucono-1,5-lactone 6-phosphate + H2O <=> 6-Phospho-D-gluconate (R02035, EC 3.1.1.31). Catalysed by 6-phosphogluconolactonase: A4V08_13985, A4V08_18985.
3. 6-Phospho-D-gluconate => D-Ribulose 5-phosphate. 6-Phospho-D-gluconate + NADP+ <=> D-Ribulose 5-phosphate + CO2 + NADPH + H+ (R01528, EC 1.1.1.44). Catalysed by 6-phosphogluconate dehydrogenase: A4V08_13990. Alternatively: 6-Phospho-D-gluconate + NAD+ <=> D-Ribulose 5-phosphate + CO2 + NADH + H+ (R10221, EC 1.1.1.343). Catalysed by 6-phosphogluconate dehydrogenase: A4V08_13990.
4. D-Ribulose 5-phosphate <=> D-Xylulose 5-phosphate (R01529, EC 5.1.3.1). Catalysed by ribulose-phosphate 3-epimerase: A4V08_02570, A4V08_06590, A4V08_33465.
5. From the product of step 3: D-Ribulose 5-phosphate <=> D-Ribose 5-phosphate. D-Ribose 5-phosphate <=> D-Ribulose 5-phosphate (R01056, EC 5.3.1.6). Catalysed by ribose 5-phosphate isomerase B: A4V08_04225, A4V08_18995, A4V08_22370.
6. D-Ribose 5-phosphate + D-Xylulose 5-phosphate <=> Sedoheptulose 7-phosphate + D-Glyceraldehyde 3-phosphate. Sedoheptulose 7-phosphate + D-Glyceraldehyde 3-phosphate <=> D-Ribose 5-phosphate + D-Xylulose 5-phosphate (R01641, EC 2.2.1.1). Catalysed by transketolase: A4V08_04275, A4V08_04280, A4V08_09110, A4V08_11800, A4V08_18865, A4V08_18870, A4V08_19605, A4V08_19610, A4V08_21465, A4V08_24915, A4V08_24920, A4V08_28595, A4V08_28600.
7. Sedoheptulose 7-phosphate + D-Glyceraldehyde 3-phosphate <=> D-Erythrose 4-phosphate + D-Fructose 6-phosphate (R08575, EC 2.2.1.2). Catalysed by transaldolase: A4V08_18725.
8. D-Erythrose 4-phosphate + D-Xylulose 5-phosphate <=> D-Fructose 6-phosphate + D-Glyceraldehyde 3-phosphate. D-Fructose 6-phosphate + D-Glyceraldehyde 3-phosphate <=> D-Erythrose 4-phosphate + D-Xylulose 5-phosphate (R01067, EC 2.2.1.1). Catalysed by transketolase: A4V08_04275, A4V08_04280, A4V08_09110, A4V08_11800, A4V08_18865, A4V08_18870, A4V08_19605, A4V08_19610, A4V08_21465, A4V08_24915, A4V08_24920, A4V08_28595, A4V08_28600.
9. D-Fructose 6-phosphate <=> alpha-D-Glucose 6-phosphate. alpha-D-Glucose 6-phosphate <=> D-Fructose 6-phosphate (R13199, EC 5.3.1.9). Catalysed by glucose-6-phosphate isomerase: A4V08_14990.
10. alpha-D-Glucose 6-phosphate <=> beta-D-Glucose 6-phosphate (R02739, EC 5.3.1.9). Catalysed by glucose-6-phosphate isomerase: A4V08_14990.

[Formaldehyde assimilation, ribulose monophosphate pathway (module M00345, partly present)]
1. D-Ribulose 5-phosphate + Formaldehyde <=> D-arabino-Hex-3-ulose 6-phosphate. Reaction R05338. No gene is listed for this step.
2. D-arabino-Hex-3-ulose 6-phosphate <=> D-Fructose 6-phosphate (R05339, EC 5.3.1.27). Catalysed by 6-phospho-3-hexuloisomerase: A4V08_33490.
3. D-Fructose 6-phosphate => D-Fructose 1,6-bisphosphate. ATP + D-Fructose 6-phosphate <=> ADP + D-Fructose 1,6-bisphosphate (R00756, EC 2.7.1.11). Catalysed by 6-phosphofructokinase 1: A4V08_04110; ATP-dependent phosphofructokinase / diphosphate-dependent phosphofructokinase: A4V08_08700, A4V08_15790, A4V08_21590, A4V08_22360, A4V08_22650, A4V08_33810, A4V08_33840.
4. D-Fructose 1,6-bisphosphate <=> D-Glyceraldehyde 3-phosphate. D-Fructose 1,6-bisphosphate <=> Glycerone phosphate + D-Glyceraldehyde 3-phosphate (R01068, EC 4.1.2.13). Catalysed by fructose-bisphosphate aldolase, class I: A4V08_33435; fructose-bisphosphate aldolase, class II: A4V08_03065, A4V08_05985, A4V08_13005, A4V08_13860, A4V08_16510, A4V08_19530, A4V08_20965, A4V08_21585, A4V08_23590.

[Further reactions]
- 2-Dehydro-3-deoxy-6-phospho-D-gluconate <=> D-Glyceraldehyde 3-phosphate + Pyruvate (R05605, EC 4.1.2.14). Catalysed by 2-dehydro-3-deoxyphosphogluconate aldolase / (4S)-4-hydroxy-2-oxoglutarate aldolase: A4V08_04880, A4V08_09285.
- D-Ribose 5-phosphate <=> 5-Phospho-alpha-D-ribose 1-diphosphate. ATP + D-Ribose 5-phosphate <=> AMP + 5-Phospho-alpha-D-ribose 1-diphosphate (R01049, EC 2.7.6.1). Catalysed by ribose-phosphate pyrophosphokinase: A4V08_11730, A4V08_34590.
- D-Glyceraldehyde => D-Glycerate. D-Glyceraldehyde + H2O + Oxidized ferredoxin <=> D-Glycerate + H+ + Reduced ferredoxin (R08571, EC 1.2.7.5). Catalysed by aldehyde:ferredoxin oxidoreductase: A4V08_06010.
- 2-Dehydro-3-deoxy-D-gluconate => 2-Dehydro-3-deoxy-6-phospho-D-gluconate. ATP + 2-Dehydro-3-deoxy-D-gluconate <=> ADP + 2-Dehydro-3-deoxy-6-phospho-D-gluconate (R01541, EC 2.7.1.45). Catalysed by 2-dehydro-3-deoxygluconokinase: A4V08_04870, A4V08_04875.
- D-Fructose 6-phosphate <=> D-Fructose 1,6-bisphosphate. Diphosphate + D-Fructose 6-phosphate <=> Orthophosphate + D-Fructose 1,6-bisphosphate (R00764, EC 2.7.1.90). Catalysed by ATP-dependent phosphofructokinase / diphosphate-dependent phosphofructokinase: A4V08_08700, A4V08_15790, A4V08_21590, A4V08_22360, A4V08_22650, A4V08_33810, A4V08_33840.
- D-Fructose 1,6-bisphosphate => D-Fructose 6-phosphate. D-Fructose 1,6-bisphosphate + H2O <=> D-Fructose 6-phosphate + Orthophosphate (R00762, EC 3.1.3.11). Catalysed by fructose-1,6-bisphosphatase III: A4V08_01740, A4V08_23920.
- alpha-D-Glucose 6-phosphate <=> beta-D-Fructose 6-phosphate (R02740, EC 5.3.1.9). Catalysed by glucose-6-phosphate isomerase: A4V08_14990.
- D-Ribose <=> D-Ribose 5-phosphate. ATP + D-Ribose <=> ADP + D-Ribose 5-phosphate (R01051, EC 2.7.1.15). Catalysed by ribokinase: A4V08_14465, A4V08_18715, A4V08_32900.
- alpha-D-Ribose 1-phosphate <=> D-Ribose 5-phosphate (R01057, EC 5.4.2.2, 5.4.2.7). Catalysed by phosphoglucomutase: A4V08_21280, A4V08_21515; phosphopentomutase: A4V08_25905.
- 2-Deoxy-D-ribose 1-phosphate <=> 2-Deoxy-D-ribose 5-phosphate (R02749, EC 5.4.2.7). Catalysed by phosphopentomutase: A4V08_25905.
- 2-Deoxy-D-ribose 5-phosphate <=> D-Glyceraldehyde 3-phosphate. 2-Deoxy-D-ribose 5-phosphate <=> D-Glyceraldehyde 3-phosphate + Acetaldehyde (R01066, EC 4.1.2.4). Catalysed by deoxyribose-phosphate aldolase: A4V08_14470, A4V08_23610, A4V08_25910.
- Deoxyribose <=> 2-Deoxy-D-ribose 5-phosphate. 2-Deoxy-D-ribose 5-phosphate + ADP <=> Deoxyribose + ATP (R02750, EC 2.7.1.15). Catalysed by ribokinase: A4V08_14465, A4V08_18715, A4V08_32900.

[Compounds on the reference map, across all species]
Pyruvate; D-Glucose; D-Fructose 6-phosphate; D-Ribose 5-phosphate; D-Glyceraldehyde 3-phosphate; 5-Phospho-alpha-D-ribose 1-diphosphate; D-Ribose; 3-Phospho-D-glycerate; D-Glucono-1,5-lactone; D-Ribulose 5-phosphate; 2-Dehydro-3-deoxy-D-gluconate; beta-D-Glucose; D-Xylulose 5-phosphate; D-Gluconic acid; D-Glycerate; D-Erythrose 4-phosphate; 6-Phospho-D-gluconate; D-Fructose 1,6-bisphosphate; D-Glyceraldehyde; alpha-D-Ribose 1-phosphate; 2-Phospho-D-glycerate; alpha-D-Glucose 6-phosphate; 2-Deoxy-D-ribose 1-phosphate; 2-Deoxy-D-ribose 5-phosphate; D-Ribose 1,5-bisphosphate; beta-D-Glucose 6-phosphate; D-Ribulose 1,5-bisphosphate; 6-Phospho-2-dehydro-D-gluconate; D-Glucono-1,5-lactone 6-phosphate; Deoxyribose; Sedoheptulose; 2-Amino-2-deoxy-D-gluconate; 2-Dehydro-3-deoxy-6-phospho-D-gluconate; Sedoheptulose 7-phosphate; D-arabino-Hex-3-ulose 6-phosphate; 2-Keto-D-gluconic acid; D-Glucosaminate-6-phosphate

[Modules complete in this genome]
- Glucuronate degradation, glucuronate => pyruvate + glyceraldehyde-3P (M00061)
- Pentose phosphate pathway (Pentose phosphate cycle) (M00004)
- PRPP biosynthesis, ribose-5P => PRPP (M00005)
- Pentose phosphate pathway, oxidative phase, glucose-6P => ribulose-5P (M00006)
- Pentose phosphate pathway, non-oxidative phase, fructose-6P => ribose-5P (M00007)
- Galacturonate degradation, bacteria, galacturonate => pyruvate + glyceraldehyde-3P (M00631)

[Related pathways]
- Glycolysis / Gluconeogenesis; Pentose and glucuronate interconversions; Galactose metabolism; Purine metabolism; Pyrimidine metabolism; Histidine metabolism; Glyoxylate and dicarboxylate metabolism; Vitamin B6 metabolism
